L-isoleucine biosynthesis in Nostocoides australiense Ben110

Class: Amino-acid biosynthesis. Proteins placed by automatic annotation (unreviewed entries).

Sub-pathway: 2-oxobutanoate from pyruvate
Step 1 of 3: (R)-citramalate synthase (EC 2.3.3.21). Genes: BN11_100011 (W6JT37)
  pyruvate + acetyl-CoA + H2O = (3R)-citramalate + CoA + H(+) [RHEA:19045]

Sub-pathway: L-isoleucine from 2-oxobutanoate
Step 1 of 4: acetolactate synthase (EC 2.2.1.6). Genes: ilvH (BN11_2340006, W6JWX3), ilvB (BN11_2340005, W6K3E7)
  2 pyruvate + H(+) = (2S)-2-acetolactate + CO2 [RHEA:25249]
Step 2 of 4: ketol-acid reductoisomerase (NADP(+)) (EC 1.1.1.86); ketol-acid reductoisomerase [NAD(P)(+)] (EC 1.1.1.383). Genes: ilvC (BN11_2340007, W6JWI9)
  (2R)-2,3-dihydroxy-3-methylbutanoate + NADP(+) = (2S)-2-acetolactate + NADPH + H(+) [RHEA:22068]
  (2R,3R)-2,3-dihydroxy-3-methylpentanoate + NADP(+) = (S)-2-ethyl-2-hydroxy-3-oxobutanoate + NADPH + H(+) [RHEA:13493]
Step 3 of 4: dihydroxy-acid dehydratase (EC 4.2.1.9). Genes: ilvD (BN11_2340003, W6JVR6)
  (2R,3R)-2,3-dihydroxy-3-methylpentanoate = (S)-3-methyl-2-oxopentanoate + H2O [RHEA:27694]
  (2R)-2,3-dihydroxy-3-methylbutanoate = 3-methyl-2-oxobutanoate + H2O [RHEA:24809]
Step 4 of 4: branched-chain-amino-acid transaminase (EC 2.6.1.42). Genes: ilvE (BN11_100008, W6JS03)
  L-isoleucine + 2-oxoglutarate = (S)-3-methyl-2-oxopentanoate + L-glutamate [RHEA:24801]
  L-leucine + 2-oxoglutarate = 4-methyl-2-oxopentanoate + L-glutamate [RHEA:18321]
  L-valine + 2-oxoglutarate = 3-methyl-2-oxobutanoate + L-glutamate [RHEA:24813]
